tRNA methylation (yeast) in Penicillium fuscoglaucum
Subsystem of Pfuscoglaucum (Penicillium-GEMs), a genome-scale metabolic model of Penicillium fuscoglaucum. It holds 9 reactions and 10 genes.
The model file names no subsystems; reactions are grouped by the subsystem or pathway that their identifiers have in BiGG, VMH, KEGG or MetaCyc, so a group may be only a fragment of its pathway.

1. no name ENZRXN-19188
   S-adenosyl-L-methionine + a uridine44 in tRNAser → H+ + a 2'-O-methyluridine44 in tRNAser + S-adenosyl-L-homocysteine  (CCO-CYTOSOL)
   Genes: PfusFM041S173-1g13396

2. no name RXN-11581
   S-adenosyl-L-methionine + a guanosine2922 in 27S pre-rRNA → S-adenosyl-L-homocysteine + a 2-O-methylguanosine2922 in 27S pre-rRNA + H+  (CCO-CYTOSOL)
   Genes: PfusFM041S004-2g01174

3. no name ENZRXN-21790
   guanine37 in tRNAPhe + S-adenosyl-L-methionine → S-adenosyl-L-homocysteine + H+ + an N1-methylguanine37 in tRNAPhe  (CCO-CYTOSOL)
   Genes: PfusFM041S045-1g07573

4. no name ENZRXN-18376
   a cytosine34 in tRNA precursor + S-adenosyl-L-methionine → H+ + S-adenosyl-L-homocysteine + a 5 methylcytosine34 in tRNA precursor  (CCO-CYTOSOL)
   Genes: PfusFM041S041-1g07072

5. no name ENZRXN-18375
   S-adenosyl-L-methionine + a guanosine34 in tRNA → H+ + a 2'-O-methylguanosine34 in tRNA + S-adenosyl-L-homocysteine  (CCO-CYTOSOL)
   Genes: PfusFM041S067-1g09459

6. no name ENZRXN-19195
   a guanine26 in tRNA + S-adenosyl-L-methionine → an N2-methylguanine26 in tRNA + S-adenosyl-L-homocysteine + H+  (CCO-CYTOSOL)
   Genes: PfusFM041S040-2g07010

7. no name ENZRXN-19193
   an N2-methylguanine26 in tRNA + S-adenosyl-L-methionine → H+ + an N2dimethylguanine26 in tRNA + S-adenosyl-L-homocysteine  (CCO-CYTOSOL)
   Genes: PfusFM041S040-2g07010

8. no name ENZRXN-19192
   a guanine10 in tRNA + S-adenosyl-L-methionine → an N2-methylguanine10 in tRNA + S-adenosyl-L-homocysteine + H+  (CCO-CYTOSOL)
   Genes: (PfusFM041S040-2g07030) and (PfusFM041S069-1g09581)

9. no name ENZRXN-19323
   S-adenosyl-L-methionine + an adenine58 in tRNA → S-adenosyl-L-homocysteine + an N1-methyladenine58 in tRNA + H+  (CCO-CYTOSOL)
   Genes: (PfusFM041S063-1g09135) and (PfusFM041S005-3g01480)